Phosphatidylethanolamine biosynthesis in Branchiostoma belcheri

Class: Phospholipid metabolism. Proteins placed by automatic annotation (unreviewed entries).

Sub-pathway: phosphatidylethanolamine from CDP-diacylglycerol
Step 2 of 2: phosphatidylserine decarboxylase (EC 4.1.1.65). Genes: LOC109487194 (A0A6P5AAU8)
  a 1,2-diacyl-sn-glycero-3-phospho-L-serine + H(+) = a 1,2-diacyl-sn-glycero-3-phosphoethanolamine + CO2 [RHEA:20828]

Not placed at a step:
Other members. Genes: LOC109468469 (A0A6P4YUF1), LOC109477574 (A0A6P4ZCQ6), LOC109487722 (A0A6P5AMB3), LOC109487715 (A0A6P5AYV8)
